Organism: Aspergillus ellipticus CBS 707.79. Proteins placed by automatic annotation (unreviewed entries).

Sub-pathway: S-methyl-5-thio-alpha-D-ribose 1-phosphate from S-methyl-5'-thioadenosine (phosphorylase route)
Step 1 of 1: S-methyl-5'-thioadenosine phosphorylase (EC 2.4.2.28). Genes: BO71DRAFT_423302 (A0A319DDD1)
  S-methyl-5'-thioadenosine + phosphate = 5-(methylsulfanyl)-alpha-D-ribose 1-phosphate + adenine [RHEA:11852]

Sub-pathway: L-methionine from S-methyl-5-thio-alpha-D-ribose 1-phosphate
Step 1 of 6: S-methyl-5-thioribose-1-phosphate isomerase (EC 5.3.1.23). Genes: MRI1 (BO71DRAFT_401983, A0A319CZD3)
  5-(methylsulfanyl)-alpha-D-ribose 1-phosphate = 5-(methylsulfanyl)-D-ribulose 1-phosphate [RHEA:19989]
Step 2 of 6: methylthioribulose 1-phosphate dehydratase (EC 4.2.1.109). Genes: MDE1 (BO71DRAFT_401332, A0A319DTP6)
  5-(methylsulfanyl)-D-ribulose 1-phosphate = 5-methylsulfanyl-2,3-dioxopentyl phosphate + H2O [RHEA:15549]
Step 5 of 6: acireductone dioxygenase (Fe(2+)-requiring) (EC 1.13.11.54); acireductone dioxygenase (Ni(2+)-requiring) (EC 1.13.11.53). Genes: ADI1 (BO71DRAFT_453986, A0A319CTE6)
  1,2-dihydroxy-5-(methylsulfanyl)pent-1-en-3-one + O2 = 4-methylsulfanyl-2-oxobutanoate + formate + 2 H(+) [RHEA:24504]
  1,2-dihydroxy-5-(methylsulfanyl)pent-1-en-3-one + O2 = 3-(methylsulfanyl)propanoate + CO + formate + 2 H(+) [RHEA:14161]

Pathway: L-methionine biosynthesis via salvage pathway (amino-acid biosynthesis) in Aspergillus ellipticus CBS 707.79.
